EMBL GEMs Spirochaeta thermophila DSM 6578: 4 hydroxyphenylacetate catabolism
Organism: Spirochaeta thermophila DSM 6578
6 reactions and 1 gene.
The model file names no subsystems; reactions are grouped by the subsystem or pathway that their identifiers have in BiGG, VMH, KEGG or MetaCyc, so a group may be only a fragment of its pathway.

reaction | equation | compartment | EC | gene rule | PMID
4HOXPACMOF: 4 hydroxyphenylacetate 3 monooxygenase FADH2 | Flavin adenine dinucleotide reduced + O2 + 4-Hydroxyphenylacetate → Flavin adenine dinucleotide oxidized + H2O + 3-4-Dihydroxyphenylacetate | cytosol | 1.14.14.9 | - | -
DHPDO: 3 4 dihydroxyphenylacetate 2 3 dioxygenase | O2 + 3-4-Dihydroxyphenylacetate → H+ + 2-Hydroxy-5-carboxymethylmuconate-Semialdehyde | cytosol | 1.13.11.15 | - | -
CMHMI: 5 carboxymethyl 2 hydroxymuconate delta isomerase | 5-Carboxymethyl-2-hydroxymuconate → 5-Carboxy-2-oxohept-3-enedioate | cytosol | 5.3.3.10 | - | -
OPTCCL: 5 carboxy 2 oxohept 3 enedioate decarboxylation | H+ + 5-Carboxy-2-oxohept-3-enedioate → CO2 + 2-Hydroxyhepta-2-4-dienedioate | cytosol | - | WP_014624603.1 | -
2HH24DDH: 2hh24dd hydratase | H2O + 2-Hydroxyhepta-2-4-dienedioate → 4-Hydroxy-2-ketopimelate | cytosol | - | - | -
4H2KPILY: 4h2kpi Lyase | 4-Hydroxy-2-ketopimelate → Pyruvate + Succinic semialdehyde | cytosol | 4.1.2.52 | - | -